Glycine biosynthesis in Aquipseudomonas guryensis

Class: Amino-acid biosynthesis. Proteins placed by automatic annotation (unreviewed entries).

Sub-pathway: glycine from L-serine
Step 1 of 1: glycine hydroxymethyltransferase (EC 2.1.2.1). Genes: glyA (H3H45_01820, A0A7W4D8I2)
  (6R)-5,10-methylene-5,6,7,8-tetrahydrofolate + glycine + H2O = (6S)-5,6,7,8-tetrahydrofolate + L-serine [RHEA:15481]
